Oxidative Phosphorylation in Nocardiopsis xinjiangensis YIM 90004
Subsystem of EMBL GEMs Nocardiopsis xinjiangensis YIM 90004, a genome-scale metabolic model of Nocardiopsis xinjiangensis YIM 90004. It holds 14 reactions and 22 genes.
The model file names no subsystems; reactions are grouped by the subsystem or pathway that their identifiers have in BiGG, VMH, KEGG or MetaCyc, so a group may be only a fragment of its pathway.

1. Cytochrome oxidase bo3 (ubiquinol-8: 4 protons) (periplasm) (CYTBO3_4pp)
   4 H+ [cytosol] + 0.5 O2 [cytosol] + Ubiquinol-8 [cytosol] → H2O [cytosol] + Ubiquinone-8 [cytosol] + 4 H+ [periplasm]

2. Formate dehydrogenase (quinone-8: 2 protons) (FDH2), EC 1.2.2.1
   Formate [cytosol] + 3 H+ [cytosol] + Ubiquinone-8 [cytosol] → CO2 [cytosol] + Ubiquinol-8 [cytosol] + 2 H+ [extracellular space]
   Genes: WP_017608665.1

3. Glucose dehydrogenase (ubiquinone-8 as acceptor) (periplasm) (GLCDpp)
   Ubiquinone-8 [cytosol] + D-Glucose [periplasm] + H2O [periplasm] → Ubiquinol-8 [cytosol] + D-Gluconate [periplasm] + H+ [periplasm]
   Genes: WP_017607420.1

4. L-Lactate dehydrogenase (ubiquinone) (L_LACD2), EC 1.1.2.3
   L-Lactate + Ubiquinone-8 → Pyruvate + Ubiquinol-8  (cytosol)
   Genes: WP_017610070.1 or (WP_017611455.1 and WP_017611456.1 and WP_017611457.1)

5. Pyruvate oxidase (POX)
   H2O + Pyruvate + Ubiquinone-8 → Acetate + CO2 + Ubiquinol-8  (cytosol)
   Genes: WP_017607447.1

6. L-Lactate dehydrogenase (menaquinone) (L_LACD3), EC 1.1.2.3
   L-Lactate + Menaquinone 8 → Menaquinol 8 + Pyruvate  (cytosol)
   Genes: WP_017610070.1 or (WP_017611455.1 and WP_017611456.1 and WP_017611457.1)

7. NADPH Quinone Reductase (Ubiquinone-8) (NADPHQR2)
   H+ + NADPH + Ubiquinone-8 → NADP+ + Ubiquinol-8  (cytosol)
   Genes: WP_017609543.1 or WP_026126482.1

8. NADPH Quinone Reductase (Menaquinone-8) (NADPHQR3)
   H+ + Menaquinone 8 + NADPH → Menaquinol 8 + NADP+  (cytosol)
   Genes: WP_017609543.1

9. QRr
   H+ + NADPH + Ubiquinone → NADP+ + Ubiquinol  (cytosol)
   Genes: WP_017610966.1

10. Thioredoxin reductase (NADPH) (TRDR), EC 1.8.1.9
   H+ + NADPH + Oxidized thioredoxin → NADP+ + Reduced thioredoxin  (cytosol)
   Genes: WP_017609025.1 or WP_017609106.1 or WP_017609409.1 or WP_017609863.1 or WP_017610627.1

11. CYO1a
   2 H+ [cytosol] + 2 Ferricytochrome c [cytosol] + Ubiquinol [cytosol] → 2 H+ [extracellular space] + 2 Ferrocytochrome c C42H53FeN8O6S2 [cytosol] + Ubiquinone [cytosol]
   Genes: WP_017609726.1 and WP_017609727.1 and WP_017609728.1

12. CYO1b
   0.5 O2 + 2 Ferrocytochrome c C42H53FeN8O6S2 → H2O + 2 Ferricytochrome c  (cytosol)
   Genes: WP_017609742.1 and WP_017609743.1 and WP_017610581.1 and WP_083918010.1

13. NADPH Quinone Reductase (2-Demethylmenaquinone-8) (NADPHQR4)
   2-Demethylmenaquinone 8 + H+ + NADPH → 2-Demethylmenaquinol 8 + NADP+  (cytosol)
   Genes: WP_017609543.1

14. Trimethylamine N-oxide reductase (demethylmenaquinol 8) (TMAOR2e)
   2-Demethylmenaquinol 8 [cytosol] + H+ [extracellular space] + Trimethylamine N-oxide [extracellular space] → 2-Demethylmenaquinone 8 [cytosol] + H2O [extracellular space] + Trimethylamine [extracellular space]